Photosynthesis > photophosphorylation > photosystem II > PS-II complex > oxygen-evolving center (OEC) extrinsic components > component *(OEC16/PsbQ)
Solanum tuberosum, MapMan bin assignment (Mercator4 v7, UniTato)

Identifier: 1.1.1.2.2.3
Parent bin: Photosynthesis > photophosphorylation > photosystem II > PS-II complex > oxygen-evolving center (OEC) extrinsic components

Genes assigned to this bin (1):
- Soltu.DM.02G019510
